putrescine biosynthesis II

Organism: Cucumis sativus
Source: CucumberCyc enzyme list, placed on PMN pathways by enzyme name (computationally predicted pathway/genome database)

Identifier: PWY-43
Pathway class: Putrescine Biosynthesis
Part of: superpathway of polyamine biosynthesis II
Linked pathways: putrescine -> spermidine biosynthesis I
Evidence in the reference record: computational

Summary (from the reference record of this pathway):
General Information: The polyamines (the most common of which are putrescine, spermidine and spermine) are a group of positively charged organic polycations that are involved in many biological processes, including binding to nucleic acids, stabilizing membranes, and stimulating several enzymes. In plants, polyamines have been involved in senescence and morphogenesis [PMID 11537482]. Their specific molecular functions in vivo are however not yet fully understood. putrescine and spermidine are found in all life forms, and spermine is found mostly in eukaryotes. putrescine is formed from L-arginine by arginine decarboxylase (ADC) (this pathway or, putatively, via putrescine biosynthesis I). [Note: putrescine can also be formed directly from L-ornithine by ornithine decarboxylase (ODC; EC 4.1.1.7). However, it has been shown in the literature that Arabidopsis thaliana most likely lacks enzymes catalyzing reaction EC 4.1.1.17 [PMID 11576438] (but is present in other plant species).] There are two flavors of the ADC pathway. In both cases L-arginine is first converted to agmatine by a biosynthetic arginine decarboxylase. However, in enterobacteria and mycobacteria agmatine is converted directly to putrescine by the enzyme agmatinase (this pathway), while in higher plants, Pseudomonas spp., Aeromonas spp., and lactic bacteria, agmatine is first hydrolyzed by agmatine deiminase into N-carbamoylputrescine and ammonia, and putrescine is formed by removal of the ureido group from N-carbamoylputrescine by the enzyme N-carbamoylputrescine amidohydrolase (this pathway).

Reaction steps:
1. L-arginine + H+ => agmatine + CO2 (EC 4.1.1.19; ARGDECARBOX-RXN; location: periplasm (sensu Gram-negative Bacteria), cytosol)
   enzyme: arginine decarboxylase, biosynthetic, encoded by Cucsa.073020, Cucsa.109090, Cucsa.111810
2. H2O + agmatine => ammonium + N-carbamoylputrescine (EC 3.5.3.12; AGMATINE-DEIMINASE-RXN)
   enzyme: agmatine deaminase, encoded by Cucsa.198430
3. 2 H+ + N-carbamoylputrescine + H2O => putrescine + CO2 + ammonium (EC 3.5.1.53; N-CARBAMOYLPUTRESCINE-AMIDASE-RXN)
   enzyme: N-carbamoylputrescine amidohydrolase, encoded by Cucsa.319770

Genes (5): Cucsa.073020, Cucsa.109090, Cucsa.111810, Cucsa.198430, Cucsa.319770
